L-proline biosynthesis in Leishmania donovani

Class: Amino-acid biosynthesis. Proteins placed by automatic annotation (unreviewed entries).

Sub-pathway: L-glutamate 5-semialdehyde from L-glutamate
Step 2 of 2: glutamate-5-semialdehyde dehydrogenase (EC 1.2.1.41). Genes: LdCL_320039300 (A0A3Q8ITL0)
  L-glutamate 5-semialdehyde + phosphate + NADP(+) = L-glutamyl 5-phosphate + NADPH + H(+) [RHEA:19541]

Sub-pathway: L-proline from L-glutamate 5-semialdehyde
Step 1 of 1: pyrroline-5-carboxylate reductase (EC 1.5.1.2). Genes: P5CR (Q9NGS4), LdCL_130021500 (A0A3S7WSS3)
  L-proline + NADP(+) = (S)-1-pyrroline-5-carboxylate + NADPH + 2 H(+) [RHEA:14109]
